# Pyruvate metabolism - Ornithinimicrobium cryptoxanthini
KEGG pathway ocp00620
Organism: Ornithinimicrobium cryptoxanthini (Prokaryotes > Bacteria > Actinomycetota > Ornithinimicrobium)
Projected from a reference pathway through KEGG orthologs, so not all of it need apply to this organism.
Class: Metabolism > Carbohydrate metabolism

## Pyruvate oxidation, pyruvate => acetyl-CoA (module M00307, complete in this genome)
(1) Pyruvate + Thiamin diphosphate => 2-(alpha-Hydroxyethyl)thiamine diphosphate. Pyruvate + Thiamin diphosphate <=> 2-(alpha-Hydroxyethyl)thiamine diphosphate + CO2 (R00014, EC 1.2.4.1). Catalysed by pyruvate dehydrogenase E1 component: aceE (NF557_10370).
(2) 2-(alpha-Hydroxyethyl)thiamine diphosphate + Enzyme N6-(lipoyl)lysine <=> [Dihydrolipoyllysine-residue acetyltransferase] S-acetyldihydrolipoyllysine + Thiamin diphosphate (R03270, EC 1.2.4.1). Catalysed by pyruvate dehydrogenase E1 component: aceE.
(3) [Dihydrolipoyllysine-residue acetyltransferase] S-acetyldihydrolipoyllysine <=> Acetyl-CoA + Enzyme N6-(dihydrolipoyl)lysine. Acetyl-CoA + Enzyme N6-(dihydrolipoyl)lysine <=> CoA + [Dihydrolipoyllysine-residue acetyltransferase] S-acetyldihydrolipoyllysine (R02569, EC 2.3.1.12). Catalysed by pyruvate dehydrogenase E2 component (dihydrolipoyllysine-residue acetyltransferase): sucB (NF557_06320).
Alternative to steps 1-3: Pyruvate => Acetyl-CoA. Pyruvate + CoA + NAD+ <=> Acetyl-CoA + CO2 + NADH + H+ (R00209, EC 1.2.1.104). Catalysed by pyruvate dehydrogenase E1 component: aceE; dihydrolipoyl dehydrogenase: lpdA (NF557_06325), lpdA (NF557_15245); pyruvate dehydrogenase E2 component (dihydrolipoyllysine-residue acetyltransferase): sucB. Alternatively: 2 Reduced ferredoxin + Acetyl-CoA + CO2 + 2 H+ <=> 2 Oxidized ferredoxin + Pyruvate + CoA (R01196, EC 1.2.7.11). Catalysed by 2-oxoglutarate/2-oxoacid ferredoxin oxidoreductase subunit alpha: NF557_03235; 2-oxoglutarate/2-oxoacid ferredoxin oxidoreductase subunit beta: NF557_03230.
(4) Enzyme N6-(dihydrolipoyl)lysine <=> Enzyme N6-(lipoyl)lysine. Enzyme N6-(dihydrolipoyl)lysine + NAD+ <=> Enzyme N6-(lipoyl)lysine + NADH + H+ (R07618, EC 1.8.1.4). Catalysed by dihydrolipoyl dehydrogenase: lpdA.

## Phosphate acetyltransferase-acetate kinase pathway, acetyl-CoA => acetate (module M00579, complete in this genome)
(1) Acetyl-CoA <=> Acetyl phosphate. Acetyl-CoA + Orthophosphate <=> CoA + Acetyl phosphate (R00230, EC 2.3.1.8). Catalysed by phosphate acetyltransferase: pta (NF557_07725).
(2) Acetyl phosphate <=> Acetate. ATP + Acetate <=> ADP + Acetyl phosphate (R00315, EC 2.7.2.1). Catalysed by acetate kinase: NF557_07720.

## CAM (Crassulacean acid metabolism), dark (module M00168, complete in this genome)
(1) Phosphoenolpyruvate + CO2 => Oxaloacetate. Orthophosphate + Oxaloacetate <=> H2O + Phosphoenolpyruvate + CO2 (R00345, EC 4.1.1.31). Catalysed by phosphoenolpyruvate carboxylase: ppc (NF557_12400).
(2) Oxaloacetate <=> (S)-Malate. (S)-Malate + NAD+ <=> Oxaloacetate + NADH + H+ (R00342, EC 1.1.1.37). Catalysed by malate dehydrogenase: NF557_04585.

## Further reactions
Pyruvate <=> Phosphoenolpyruvate. ATP + Pyruvate + Orthophosphate <=> AMP + Phosphoenolpyruvate + Diphosphate (R00206, EC 2.7.9.1). Catalysed by pyruvate, orthophosphate dikinase: ppdK (NF557_11590).
Phosphoenolpyruvate => Pyruvate. ATP + Pyruvate <=> ADP + Phosphoenolpyruvate (R00200, EC 2.7.1.40). Catalysed by pyruvate kinase: pyk (NF557_09780).
Acetyl phosphate => Acetate. Acetyl phosphate + H2O <=> Acetate + Orthophosphate (R00317, EC 3.6.1.7). Catalysed by acylphosphatase: NF557_11270.
Acetate <=> Acetyl adenylate. ATP + Acetate <=> Diphosphate + Acetyl adenylate (R00316, EC 6.2.1.1). Catalysed by acetyl-CoA synthetase: acs (NF557_01740), NF557_05075, NF557_13130.
Acetyl adenylate <=> Acetyl-CoA. Acetyl adenylate + CoA <=> AMP + Acetyl-CoA (R00236, EC 6.2.1.1). Catalysed by acetyl-CoA synthetase: acs, NF557_05075, NF557_13130.
Acetyl-CoA => Acetoacetyl-CoA. 2 Acetyl-CoA <=> CoA + Acetoacetyl-CoA (R00238, EC 2.3.1.9). Catalysed by acetyl-CoA C-acetyltransferase: NF557_03365, NF557_05685, NF557_13530, NF557_14300.
Acetyl-CoA => (S)-Malate. (S)-Malate + CoA <=> Acetyl-CoA + H2O + Glyoxylate (R00472, EC 2.3.3.9). Catalysed by malate synthase: aceB (NF557_14220).
(S)-Malate <=> Pyruvate. (S)-Malate + NAD+ <=> Pyruvate + CO2 + NADH + H+ (R00214, EC 1.1.1.38). Catalysed by malate dehydrogenase (oxaloacetate-decarboxylating): NF557_07560, NF557_11455, NF557_15265.
Acetyl-CoA => Malonyl-CoA. ATP + Acetyl-CoA + HCO3- <=> ADP + Orthophosphate + Malonyl-CoA (R00742, EC 6.4.1.2). Catalysed by acetyl-CoA/propionyl-CoA/long-chain acyl-CoA carboxylase, biotin carboxylase, biotin carboxyl carrier protein: NF557_04805.
Acetyl-CoA => alpha-Isopropylmalate. alpha-Isopropylmalate + CoA <=> Acetyl-CoA + 3-Methyl-2-oxobutanoic acid + H2O (R01213, EC 2.3.3.13). Catalysed by 2-isopropylmalate synthase: leuA (NF557_14125).
Phosphoenolpyruvate => Pyruvate. Nucleoside triphosphate + Pyruvate <=> NDP + Phosphoenolpyruvate (R02320, EC 2.7.1.40). Catalysed by pyruvate kinase: pyk.
Oxaloacetate <=> Phosphoenolpyruvate. GTP + Oxaloacetate <=> GDP + Phosphoenolpyruvate + CO2 (R00431, EC 4.1.1.32). Catalysed by phosphoenolpyruvate carboxykinase (GTP): NF557_01210.
Oxaloacetate <=> Phosphoenolpyruvate. ITP + Oxaloacetate <=> IDP + Phosphoenolpyruvate + CO2 (R00726, EC 4.1.1.32). Catalysed by phosphoenolpyruvate carboxykinase (GTP): NF557_01210.
(S)-Malate <=> Fumarate. (S)-Malate <=> Fumarate + H2O (R01082, EC 4.2.1.2). Catalysed by fumarate hydratase, class I: NF557_03850; fumarate hydratase, class II: NF557_14155.
(S)-Lactate => Acetate. (S)-Lactate + Oxygen <=> Acetate + CO2 + H2O (R00319, EC 1.13.12.4). Catalysed by lactate 2-monooxygenase: NF557_02525.
Acetaldehyde <=> Acetyl-CoA. Acetaldehyde + CoA + NAD+ <=> Acetyl-CoA + NADH + H+ (R00228, EC 1.2.1.10). Catalysed by acetaldehyde dehydrogenase: NF557_14865, NF557_15620.
Acetaldehyde <=> Acetate. Acetaldehyde + NAD+ + H2O <=> Acetate + NADH + H+ (R00710, EC 1.2.1.3). Catalysed by aldehyde dehydrogenase (NAD+): NF557_04710, NF557_14000, NF557_14035.
Ethanol <=> Acetaldehyde. Ethanol + NAD+ <=> Acetaldehyde + NADH + H+ (R00754, EC 1.1.1.1). Catalysed by alcohol dehydrogenase, propanol-preferring: NF557_01005.
(R)-S-Lactoylglutathione => (R)-Lactate. (R)-S-Lactoylglutathione + H2O <=> Glutathione + (R)-Lactate (R01736, EC 3.1.2.6). Catalysed by hydroxyacylglutathione hydrolase: NF557_08335.

## Other genes on the map
NF557_04810: alpha-hydroxy-acid oxidizing protein [K29125; EC 1.1.5.15]
NF557_11010: alpha-hydroxy-acid oxidizing protein [K29125; EC 1.1.5.15]

## Modules complete in this genome
Phosphate acetyltransferase-acetate kinase pathway, acetyl-CoA => acetate (M00579)
CAM (Crassulacean acid metabolism), dark (M00168)
Pyruvate oxidation, pyruvate => acetyl-CoA (M00307)
